H2AC12
Organism: Homo sapiens
Evidence: text mining, prediction, high-throughput screens or automatic expansion of pathway diagrams; not curated as such by hand
Identifier: Q96KK5
Protein name: Histone H2A type 1-H

Text-mined or predicted regulation:
Transcription factors without a cited paper, each regulates transcription of H2AC12: BCL3, BCLAF1, EP300, GTF2B, GTF2F1, IRF3, JUND, KAT2A, MXI1, NELFE, NFYA, NFYB, POU2F2, SIN3A, SMARCA4, SMARCB1, SP1, TAF1, TAF7, TAL1, TBP [ENCODE-proximal]; CEBPA, CTCF, FOXA1, GATA2, GATA3, STAT1 [PAZAR, DoRothEA confidence D]; E2F4, ETS1, FOS [ENCODE-proximal, PAZAR, DoRothEA confidence D]